Organism: Pontivivens ytuae MT2928, genome GCF_015679265.1 (Alphaproteobacteria); 22 of 26 orthologous groups of one pathway present.

- AlaS, Alanyl-tRNA synthetase (COG0013; EC 6.1.1.7): I0K15_RS17830 (WP_196102826.1, 884 aa)
- ArgS, Arginyl-tRNA synthetase (COG0018; EC 6.1.1.19): I0K15_RS15255 (WP_196102358.1, 577 aa)
- AspS, Aspartyl-tRNA synthetase (COG0173; EC 6.1.1.12): I0K15_RS03455 (WP_196104040.1, 590 aa)
- CysS, Cysteinyl-tRNA synthetase (COG0215; EC 6.1.1.16): I0K15_RS16665 (WP_196102608.1, 454 aa)
- GatA, Asp-tRNAAsn/Glu-tRNAGln amidotransferase A subunit or related amidase (COG0154; EC 6.3.5.7): I0K15_RS03530 (WP_196104052.1, 495 aa), I0K15_RS05285 (WP_196104358.1, 444 aa), I0K15_RS18195 (WP_196102895.1, 402 aa)
- GatB, Asp-tRNAAsn/Glu-tRNAGln amidotransferase B subunit (COG0064): I0K15_RS04335 (WP_196104187.1, 503 aa)
- GatC, Asp-tRNAAsn/Glu-tRNAGln amidotransferase C subunit (COG0721): I0K15_RS03535 (WP_196104053.1, 95 aa)
- GlyS, Glycyl-tRNA synthetase beta subunit (COG0751; EC 6.1.1.14): I0K15_RS03380 (WP_196104025.1, 732 aa)
- GlyQ, Glycyl-tRNA synthetase alpha subunit (COG0752; EC 6.1.1.14): I0K15_RS03395 (WP_196104028.1, 309 aa)
- HisS, Histidyl-tRNA synthetase (COG0124; EC 6.1.1.21): I0K15_RS08310 (WP_196104977.1, 496 aa)
- IleS, Isoleucyl-tRNA synthetase (COG0060; EC 6.1.1.5): I0K15_RS13020 (WP_196105468.1, 978 aa)
- LeuS, Leucyl-tRNA synthetase (COG0495; EC 6.1.1.4): I0K15_RS06840 (WP_196104644.1, 858 aa)
- LysS, Lysyl-tRNA synthetase (class I) (COG1384; EC 6.1.1.6): I0K15_RS07075 (WP_196104690.1, 527 aa)
- MetG, Methionyl-tRNA synthetase (COG0143; EC 6.1.1.10): I0K15_RS16080 (WP_196102503.1, 554 aa)
- PheS, Phenylalanyl-tRNA synthetase alpha subunit (COG0016; EC 6.1.1.20): I0K15_RS13425 (WP_196102019.1, 360 aa)
- PheT, Phenylalanyl-tRNA synthetase beta subunit (COG0072; EC 6.1.1.20): I0K15_RS13455 (WP_196102024.1, 822 aa)
- ProS, Prolyl-tRNA synthetase (COG0442; EC 6.1.1.15): I0K15_RS04550 (WP_196104225.1, 445 aa)
- SerS, Seryl-tRNA synthetase (COG0172; EC 6.1.1.11): I0K15_RS00780 (WP_196103557.1, 429 aa)
- TrpS, Tryptophanyl-tRNA synthetase (COG0180; EC 6.1.1.2): I0K15_RS12740 (WP_196101888.1, 338 aa)
- TyrS, Tyrosyl-tRNA synthetase (COG0162; EC 6.1.1.1): I0K15_RS17380 (WP_196105516.1, 409 aa)
- ThrS, Threonyl-tRNA synthetase (COG0441; EC 6.1.1.3): I0K15_RS02580 (WP_196103894.1, 648 aa)
- ValS, Valyl-tRNA synthetase (COG0525; EC 6.1.1.9): I0K15_RS20230 (WP_196103277.1, 1032 aa)
Not found in this genome: AsnS (COG0017), GRS1 (COG0423), LysU (COG1190), SepRS (COG2024)

Pathway or system: Aminoacyl-tRNA synthetases.
